Isoleucine, leucine, valine biosynthesis in Pontibrevibacter nitratireducens ALG8

Genome GCF_011290545.1 (Alphaproteobacteria); 11 of 11 orthologous groups present.

- IlvA, Threonine deaminase (COG1171; EC 4.3.1.19): G8E03_RS03095 (WP_166188568.1, 322 aa), G8E03_RS14380 (WP_166193398.1, 323 aa)
  L-threonine = 2-oxobutanoate + NH4(+)
- IlvB, Acetolactate synthase large subunit (COG0028; EC 2.2.1.6): G8E03_RS08085 (WP_166190500.1, 550 aa), G8E03_RS11295 (WP_166191826.1, 583 aa)
  2 pyruvate + H(+) = (2S)-2-acetolactate + CO2
- IlvH, Acetolactate synthase small subunit (COG0440; EC 2.2.1.6): G8E03_RS11300 (WP_166191829.1, 187 aa)
  2 pyruvate + H(+) = (2S)-2-acetolactate + CO2
- IlvC, Ketol-acid reductoisomerase (COG0059; EC 1.1.1.86): G8E03_RS11320 (WP_166191840.1, 340 aa)
  (1) (2R)-2,3-dihydroxy-3-methylbutanoate + NADP(+) = (2S)-2-acetolactate + NADPH + H(+). (2) (2R,3R)-2,3-dihydroxy-3-methylpentanoate + NADP(+) = (S)-2-ethyl-2-hydroxy-3-oxobutanoate + NADPH + H(+)
- IlvD, Dihydroxyacid dehydratase (COG0129; EC 4.2.1.9): G8E03_RS06470 (WP_166189927.1, 574 aa), G8E03_RS11090 (WP_166191719.1, 607 aa)
  (2R)-2,3-dihydroxy-3-methylbutanoate = 3-methyl-2-oxobutanoate + H2O
- LeuA, Isopropylmalate synthase (COG0119; EC 2.3.3.13): G8E03_RS01160 (WP_166187685.1, 285 aa), G8E03_RS01455 (WP_166187810.1, 516 aa), G8E03_RS02415 (WP_166188297.1, 319 aa), G8E03_RS08690 (WP_166190721.1, 541 aa), G8E03_RS15145 (WP_166194482.1, 344 aa), G8E03_RS15285 (WP_166194555.1, 308 aa)
  3-methyl-2-oxobutanoate + acetyl-CoA + H2O = (2S)-2-isopropylmalate + CoA + H(+)
- LeuC, 3-isopropylmalate dehydratase large subunit (COG0065; EC 4.2.1.33): G8E03_RS01265 (WP_166187731.1, 466 aa)
  (2R,3S)-3-isopropylmalate = (2S)-2-isopropylmalate
- LeuD, 3-isopropylmalate dehydratase small subunit (COG0066; EC 4.2.1.33): G8E03_RS01270 (WP_166187733.1, 201 aa)
  (2R,3S)-3-isopropylmalate = (2S)-2-isopropylmalate
- IlvE, Branched-chain amino acid aminotransferase (COG0115; EC 2.6.1.42): G8E03_RS05095 (WP_166189366.1, 291 aa), G8E03_RS05315 (WP_166189462.1, 285 aa), G8E03_RS13985 (WP_166193189.1, 284 aa)
  L-leucine + 2-oxoglutarate = 4-methyl-2-oxopentanoate + L-glutamate
- AspB, Alanine aminotransferase (COG0436; EC 2.6.1.2): G8E03_RS06395 (WP_166189895.1, 409 aa), G8E03_RS10655 (WP_166191485.1, 400 aa), G8E03_RS10775 (WP_166194126.1, 394 aa), G8E03_RS11910 (WP_166192149.1, 386 aa), G8E03_RS14250 (WP_166194300.1, 401 aa)
  L-alanine + 2-oxoglutarate = pyruvate + L-glutamate
- TyrB, Aromatic amino acid transferase (COG1448; EC 2.6.1.57): G8E03_RS07075 (WP_166190139.1, 391 aa)
  an aromatic L-alpha-amino acid + 2-oxoglutarate = an aromatic oxo-acid + L-glutamate
